Organism: Lachnospira pectinoschiza. Proteins placed by automatic annotation (unreviewed entries).

Sub-pathway: biotin from 7,8-diaminononanoate
Step 2 of 2: biotin synthase (EC 2.8.1.6). Genes: bioB (SAMN05216544_1840, A0A1G9YN66)
  (4R,5S)-dethiobiotin + (sulfur carrier)-SH + 2 reduced [2Fe-2S]-[ferredoxin] + 2 S-adenosyl-L-methionine = (sulfur carrier)-H + biotin + 2 5'-deoxyadenosine + 2 L-methionine + 2 oxidized [2Fe-2S]-[ferredoxin] [RHEA:22060]

Pathway: biotin biosynthesis (cofactor biosynthesis) in Lachnospira pectinoschiza.
